L-methionine biosynthesis via de novo pathway in Fusarium odoratissimum

Class: Amino-acid biosynthesis. Proteins placed by automatic annotation (unreviewed entries).

Other members. Genes: FOC4_g10004584 (N1S335)
